# Protein homeostasis > proteolysis > cysteine-type peptidase activities > C13-class asparaginyl endopeptidase (Legumain)

Organism: Solanum lycopersicum
Source: MapMan bin assignment (PLAZA 5.0)

Genes assigned to this bin (15):
Solyc04g081670.4 Solyc08g065520.1 Solyc08g065530.3 Solyc08g065580.1 Solyc08g065590.3 Solyc08g065690.1 Solyc08g065710.2 Solyc08g065740.3 Solyc08g065750.1 VPE1 VPE2 VPE3 VPE4 VPE5 VPE7

Identifier: 19.4.1.3
Parent bin: Protein homeostasis > proteolysis > cysteine-type peptidase activities
